Gluconeogenesis in Mycobacterium syngnathidarum

Class: Carbohydrate biosynthesis. Proteins placed by automatic annotation (unreviewed entries).

Member: phosphoenolpyruvate carboxykinase (GTP) (EC 4.1.1.32). Genes: pckG (BKG61_15840, A0A1S1K0S6)
  oxaloacetate + GTP = phosphoenolpyruvate + GDP + CO2 [RHEA:10388]
Member: fructose-bisphosphatase (EC 3.1.3.11). Genes: BKG61_10290 (A0A1S1K697)
  beta-D-fructose 1,6-bisphosphate + H2O = beta-D-fructose 6-phosphate + phosphate [RHEA:11064]
Member: glucose-6-phosphate isomerase (EC 5.3.1.9). Genes: pgi (BKG61_11395, A0A1S1K2E4)
  alpha-D-glucose 6-phosphate = beta-D-fructose 6-phosphate [RHEA:11816]
Member: triose-phosphate isomerase (EC 5.3.1.1). Genes: tpiA (BKG61_03270, A0A1Q9WCS3)
  D-glyceraldehyde 3-phosphate = dihydroxyacetone phosphate [RHEA:18585]
Member: pyruvate carboxylase (EC 6.4.1.1). Genes: BKG61_02180 (A0A1Q9W5C5)
  hydrogencarbonate + pyruvate + ATP = oxaloacetate + ADP + phosphate + H(+) [RHEA:20844]
